Glycine, serine and threonine metabolism - Streptomyces moderatus
KEGG pathway smod00260
Organism: Streptomyces moderatus (Prokaryotes > Bacteria > Actinomycetota > Streptomyces)
Projected from a reference pathway through KEGG orthologs, so not all of it need apply to this organism.
Only part of this genome's gene assignments is listed here.
Class: Metabolism > Amino acid metabolism

[Ectoine biosynthesis, aspartate => ectoine (module M00033, complete in this genome)]
1. L-Aspartate => 4-Phospho-L-aspartate. ATP + L-Aspartate <=> ADP + 4-Phospho-L-aspartate (R00480, EC 2.7.2.4). Catalysed by aspartate kinase: POD33_11425.
2. 4-Phospho-L-aspartate => L-Aspartate 4-semialdehyde. L-Aspartate 4-semialdehyde + Orthophosphate + NADP+ <=> 4-Phospho-L-aspartate + NADPH + H+ (R02291, EC 1.2.1.11). Catalysed by aspartate-semialdehyde dehydrogenase: POD33_11430.
3. L-Aspartate 4-semialdehyde => L-2,4-Diaminobutanoate. L-Glutamate + L-Aspartate 4-semialdehyde <=> 2-Oxoglutarate + L-2,4-Diaminobutanoate (R06977, EC 2.6.1.76). Catalysed by diaminobutyrate-2-oxoglutarate transaminase: POD33_22490.
4. L-2,4-Diaminobutanoate => N(gamma)-Acetyldiaminobutyrate. L-2,4-Diaminobutanoate + Acetyl-CoA <=> N(gamma)-Acetyldiaminobutyrate + CoA (R06978, EC 2.3.1.178). Catalysed by L-2,4-diaminobutyric acid acetyltransferase: ectA (POD33_00565).
5. N(gamma)-Acetyldiaminobutyrate => Ectoine. Reaction R06979.

[Glycine cleavage system (module M00621, complete in this genome)]
1. Glycine + Lipoylprotein <=> [Protein]-S8-aminomethyldihydrolipoyllysine + CO2 (R03425, EC 1.4.4.2). Catalysed by glycine cleavage system P protein (glycine dehydrogenase): gcvP (POD33_28775).
2. [Protein]-S8-aminomethyldihydrolipoyllysine + Tetrahydrofolate <=> Dihydrolipoylprotein + 5,10-Methylenetetrahydrofolate + Ammonia (R04125, EC 2.1.2.10). Catalysed by glycine cleavage system T protein (aminomethyltransferase): gcvT (POD33_20670).
3. Dihydrolipoylprotein => Lipoylprotein. Dihydrolipoylprotein + NAD+ <=> Lipoylprotein + NADH + H+ (R03815, EC 1.8.1.4). Catalysed by dihydrolipoyl dehydrogenase: lpdA (POD33_02635), lpdA (POD33_30970).
4. From the substrate of step 2: Glycine + Tetrahydrofolate => Ammonia + 5,10-Methylenetetrahydrofolate. Glycine + Tetrahydrofolate + NAD+ <=> 5,10-Methylenetetrahydrofolate + Ammonia + CO2 + NADH + H+ (R01221, EC 1.4.1.27). Catalysed by glycine cleavage system P protein (glycine dehydrogenase): gcvP; dihydrolipoyl dehydrogenase: lpdA; glycine cleavage system T protein (aminomethyltransferase): gcvT; glycine cleavage system H protein: gcvH (POD33_20665).

[Threonine biosynthesis, aspartate => homoserine => threonine (module M00018, partly present)]
1. L-Aspartate => 4-Phospho-L-aspartate. Reaction R00480 (POD33_11425), as in step 1 of module M00033.
2. 4-Phospho-L-aspartate => L-Aspartate 4-semialdehyde. Reaction R02291 (POD33_11430), as in step 2 of module M00033.
3. L-Aspartate 4-semialdehyde <=> L-Homoserine. Reaction R01773 or R01775.
4. L-Homoserine => O-Phospho-L-homoserine. ATP + L-Homoserine <=> ADP + O-Phospho-L-homoserine (R01771, EC 2.7.1.39). Catalysed by homoserine kinase: thrB (POD33_20040).
5. O-Phospho-L-homoserine => L-Threonine. O-Phospho-L-homoserine + H2O <=> L-Threonine + Orthophosphate (R01466, EC 4.2.3.1). Catalysed by threonine synthase: thrC (POD33_13290), thrC (POD33_20035).

[Serine biosynthesis, glycerate-3P => serine (module M00020, partly present)]
1. 3-Phospho-D-glycerate <=> 3-Phosphonooxypyruvate. 3-Phospho-D-glycerate + NAD+ <=> 3-Phosphonooxypyruvate + NADH + H+ (R01513, EC 1.1.1.95). Catalysed by D-3-phosphoglycerate dehydrogenase / 2-oxoglutarate reductase: serA (POD33_20910).
2. 3-Phosphonooxypyruvate <=> O-Phospho-L-serine. O-Phospho-L-serine + 2-Oxoglutarate <=> 3-Phosphonooxypyruvate + L-Glutamate (R04173, EC 2.6.1.52). Catalysed by phosphoserine aminotransferase: serC (POD33_13650).
3. O-Phospho-L-serine => L-Serine. Reaction R00582.

[Further reactions]
Sarcosine => Glycine. Sarcosine + H2O + Oxygen <=> Glycine + Formaldehyde + Hydrogen peroxide (R00610, EC 1.5.3.1). Catalysed by sarcosine oxidase: solA (POD33_28625).
Glycine <=> L-Serine. 5,10-Methylenetetrahydrofolate + Glycine + H2O <=> Tetrahydrofolate + L-Serine (R00945, EC 2.1.2.1). Catalysed by glycine hydroxymethyltransferase: POD33_17400, POD33_20085, POD33_20660.
Ectoine => 5-Hydroxyectoine. Ectoine + 2-Oxoglutarate + Oxygen <=> 5-Hydroxyectoine + Succinate + CO2 (R08050, EC 1.14.11.55). Catalysed by ectoine hydroxylase: thpD (POD33_00580).
Aminoacetone => Methylglyoxal. Aminoacetone + H2O + Oxygen <=> Methylglyoxal + Ammonia + Hydrogen peroxide (R02529, EC 1.4.3.21). Catalysed by primary-amine oxidase: POD33_24180.
L-Threonine => L-2-Amino-3-oxobutanoic acid. L-Threonine + NAD+ <=> L-2-Amino-3-oxobutanoic acid + NADH + H+ (R01465, EC 1.1.1.103). Catalysed by threonine 3-dehydrogenase: tdh (POD33_33760).
L-Serine => Phosphatidylserine. CDP-diacylglycerol + L-Serine <=> CMP + Phosphatidylserine (R01800, EC 2.7.8.8). Catalysed by CDP-diacylglycerol---serine O-phosphatidyltransferase: pssA (POD33_25545).
L-Serine => L-Tryptophan. L-Serine + Indoleglycerol phosphate <=> L-Tryptophan + D-Glyceraldehyde 3-phosphate + H2O (R02722, EC 4.2.1.20). Catalysed by tryptophan synthase alpha chain: trpA (POD33_01860).

[Modules complete in this genome]
Ectoine biosynthesis, aspartate => ectoine (M00033)
Glycine cleavage system (M00621)
